IMP biosynthesis via de novo pathway in Burkholderia vietnamiensis G4

Class: Purine metabolism. Proteins placed by automatic annotation (unreviewed entries).

Sub-pathway: N(1)-(5-phospho-D-ribosyl)glycinamide from 5-phospho-alpha-D-ribose 1-diphosphate
Step 1 of 2: amidophosphoribosyltransferase (EC 2.4.2.14). Genes: purF (Bcep1808_4469, A4JMD1)
  5-phospho-beta-D-ribosylamine + L-glutamate + diphosphate = 5-phospho-alpha-D-ribose 1-diphosphate + L-glutamine + H2O [RHEA:14905]
Step 2 of 2: phosphoribosylamine--glycine ligase (EC 6.3.4.13). Genes: purD (Bcep1808_2380, A4JGH6)
  5-phospho-beta-D-ribosylamine + glycine + ATP = N(1)-(5-phospho-beta-D-ribosyl)glycinamide + ADP + phosphate + H(+) [RHEA:17453]

Sub-pathway: N(2)-formyl-N(1)-(5-phospho-D-ribosyl)glycinamide from N(1)-(5-phospho-D-ribosyl)glycinamide (10-formyl THF route)
Step 1 of 1: phosphoribosylglycinamide formyltransferase 1 (EC 2.1.2.2). Genes: purN (Bcep1808_2588, A4JH30)
  N(1)-(5-phospho-beta-D-ribosyl)glycinamide + (6R)-10-formyltetrahydrofolate = N(2)-formyl-N(1)-(5-phospho-beta-D-ribosyl)glycinamide + (6S)-5,6,7,8-tetrahydrofolate + H(+) [RHEA:15053]

Sub-pathway: 5-amino-1-(5-phospho-D-ribosyl)imidazole from N(2)-formyl-N(1)-(5-phospho-D-ribosyl)glycinamide
Step 1 of 2: phosphoribosylformylglycinamidine synthase (EC 6.3.5.3). Genes: purL (Bcep1808_1846, A4JEZ6)
  N(2)-formyl-N(1)-(5-phospho-beta-D-ribosyl)glycinamide + L-glutamine + ATP + H2O = 2-formamido-N(1)-(5-O-phospho-beta-D-ribosyl)acetamidine + L-glutamate + ADP + phosphate + H(+) [RHEA:17129]

Sub-pathway: 5-amino-1-(5-phospho-D-ribosyl)imidazole-4-carboxylate from 5-amino-1-(5-phospho-D-ribosyl)imidazole (N5-CAIR route)
Step 1 of 2: 5-(carboxyamino)imidazole ribonucleotide synthase (EC 6.3.4.18). Genes: purK (Bcep1808_2738, A4JHH6)
  5-amino-1-(5-phospho-beta-D-ribosyl)imidazole + hydrogencarbonate + ATP = 5-carboxyamino-1-(5-phospho-D-ribosyl)imidazole + ADP + phosphate + 2 H(+) [RHEA:19317]
Step 2 of 2: 5-(carboxyamino)imidazole ribonucleotide mutase (EC 5.4.99.18). Genes: purE (Bcep1808_2739, A4JHH7)
  5-carboxyamino-1-(5-phospho-D-ribosyl)imidazole + H(+) = 5-amino-1-(5-phospho-D-ribosyl)imidazole-4-carboxylate [RHEA:13193]

Sub-pathway: 5-amino-1-(5-phospho-D-ribosyl)imidazole-4-carboxamide from 5-amino-1-(5-phospho-D-ribosyl)imidazole-4-carboxylate
Step 1 of 2: phosphoribosylaminoimidazolesuccinocarboxamide synthase (EC 6.3.2.6). Genes: purC (Bcep1808_2740, A4JHH8)
  5-amino-1-(5-phospho-D-ribosyl)imidazole-4-carboxylate + L-aspartate + ATP = (2S)-2-[5-amino-1-(5-phospho-beta-D-ribosyl)imidazole-4-carboxamido]succinate + ADP + phosphate + 2 H(+) [RHEA:22628]
Step 2 of 2: adenylosuccinate lyase (EC 4.3.2.2). Genes: Bcep1808_0632 (A4JBJ1)
  (2S)-2-[5-amino-1-(5-phospho-beta-D-ribosyl)imidazole-4-carboxamido]succinate = 5-amino-1-(5-phospho-beta-D-ribosyl)imidazole-4-carboxamide + fumarate [RHEA:23920]
  N(6)-(1,2-dicarboxyethyl)-AMP = fumarate + AMP [RHEA:16853]

Sub-pathway: formate from 10-formyl-5,6,7,8-tetrahydrofolate
Step 1 of 1: formyltetrahydrofolate deformylase (EC 3.5.1.10). Genes: purU (Bcep1808_2886, A4JHX4), purU (Bcep1808_3412, A4JJE7)
  (6R)-10-formyltetrahydrofolate + H2O = (6S)-5,6,7,8-tetrahydrofolate + formate + H(+) [RHEA:19833]
